# Nitrotoluene degradation - Bombella sp. ESL0368
KEGG pathway bob00633
Organism: Bombella sp. ESL0368 (Prokaryotes > Bacteria > Alphaproteobacteria > Bombella)
Derived from the reference map by orthology, which does not show that the pathway is active here.
Class: Metabolism > Xenobiotics biodegradation and metabolism

Reactions:
- Trinitrotoluene => 4-Hydroxylamino-2,6-dinitrotoluene. Trinitrotoluene + 2 NADPH + 2 H+ <=> 4-Hydroxylamino-2,6-dinitrotoluene + 2 NADP+ + H2O (R08014, EC 1.-.-.-). Catalysed by nitroreductase / dihydropteridine reductase: nfsB (GN304_04405); N-ethylmaleimide reductase: GN304_07375.
- Trinitrotoluene => 4-Hydroxylamino-2,6-dinitrotoluene. Trinitrotoluene + 2 NADH + 2 H+ <=> 4-Hydroxylamino-2,6-dinitrotoluene + 2 NAD+ + H2O (R08017, EC 1.-.-.-). Catalysed by nitroreductase / dihydropteridine reductase: nfsB; N-ethylmaleimide reductase: GN304_07375.
- Trinitrotoluene => 2-Hydroxylamino-4,6-dinitrotoluene. Trinitrotoluene + 2 NADH + 2 H+ <=> 2-Hydroxylamino-4,6-dinitrotoluene + 2 NAD+ + H2O (R08042, EC 1.-.-.-). Catalysed by nitroreductase / dihydropteridine reductase: nfsB; N-ethylmaleimide reductase: GN304_07375.
